Organism: Solanum tuberosum
Source: MapMan bin assignment (PLAZA 5.0)

ETF electron transfer flavoprotein heterodimer (2):
LOC102593918 PGSC0003DMG400001100

Electron transfer flavoprotein-ubiquinone oxidoreductase (1):
- PGSC0003DMG400014944

MapMan bin: Amino acid metabolism > degradation > branched-chain amino acid > acyl-CoA dehydrogenase oxidation
Identifier: 4.2.7.8
Parent bin: Amino acid metabolism > degradation > branched-chain amino acid
Child terms with annotated genes: Amino acid metabolism > degradation > branched-chain amino acid > acyl-CoA dehydrogenase oxidation > ETF electron transfer flavoprotein heterodimer (2); Amino acid metabolism > degradation > branched-chain amino acid > acyl-CoA dehydrogenase oxidation > electron transfer flavoprotein-ubiquinone oxidoreductase (ETF-QO) (1)
